One subsystem of 698956.3 (emmamglass/bacterialvaginosis_interactions), a genome-scale metabolic model of Gardnerella lacydonensis: 3 reactions and 2 genes.
The model file names no subsystems; reactions are grouped by the subsystem or pathway that their identifiers have in BiGG, VMH, KEGG or MetaCyc, so a group may be only a fragment of its pathway.
Identifiers like gvh:HMPREF9231_0975 are KEGG genes, often of other species, which seem to stand in for this genome's matching genes.

1. Acetyl-Coa:Phosphate Acetyltransferase, EC 2.3.1.8
   Phosphate + Acetyl-CoA ⇌ Acetylphosphate + CoA  (cytosol)
   Genes: gvh:HMPREF9231_0975

2. Acetate Kinase (Ec:2.7.2.1), EC 2.7.2.15
   ATP + Acetate ⇌ ADP + Acetylphosphate  (cytosol)
   Genes: gvh:HMPREF9231_0976

3. Cysteamine:oxygen oxidoreductase, EC 1.13.11.19
   Cysteamine + O2 ⇌ H+ + Hypotaurine  (cytosol)

Subsystem: Taurine and hypotaurine metabolism